A KEGG organism pathway
Organism: Trichechus manatus latirostris (Florida manatee) (Eukaryotes > Animals > Mammals > other Eutheria)
Projected from a reference pathway through KEGG orthologs, so not all of it need apply to this organism.

[Interactions and regulation (reference wiring, genes placed by orthology)]
CD80/CD86 activates CD28 and CTLA4.
VEGFA activates FLT1.
ANGPT1 binds TEK.
101343312 [MHC2] group (101343312 [MHC2], 101343065 [MHC2], 101344101 [MHC2], 101345015 [MHC2], 101361245 [MHC2], 101342567 [MHC2], 101342817 [MHC2], 101342571 [MHC2], 101343573 [MHC2], 101345267 [MHC2], 101345522 [MHC2], 101348755 [MHC2]) activates 111819117 [TRAV] group (111819117 [TRAV], 101361451 [TRBV], 105756611 [TRBV], 101342429 [TRBV]).
ITGAL/ITGB2 binds ICAM1.
TLR2/TLR4 indirectly activates JUN/FOS.
TNFSF11 activates TNFRSF11A.

[Genes]
CD80 (101349613): T-lymphocyte activation antigen CD80 isoform X1 [K05412]
CD86 (101347585): T-lymphocyte activation antigen CD86 isoform X1 [K05413]
CD28 (101343092): T-cell-specific surface glycoprotein CD28 isoform X1 [K06470]
CTLA4 (101351858): cytotoxic T-lymphocyte protein 4 isoform X1 [K06538]
101343312: HLA class II histocompatibility antigen, DM alpha chain isoform X1 [K06752]
101343065: HLA class II histocompatibility antigen, DO alpha chain [K06752]
101344101: LOW QUALITY PROTEIN: boLa class II histocompatibility antigen, DQB*0101 beta chain-like [K06752]
101345015: boLa class II histocompatibility antigen, DQB*0101 beta chain-like [K06752]
101361245: LOW QUALITY PROTEIN: DLA class II histocompatibility antigen, DR-1 beta chain-like [K06752]
101342567: HLA class II histocompatibility antigen, DP beta 1 chain [K06752]
101342817: HLA class II histocompatibility antigen, DP alpha 1 chain isoform X2 [K06752]
101342571: HLA class II histocompatibility antigen, DP beta 1 chain-like [K06752]
101343573: HLA class II histocompatibility antigen, DM beta chain [K06752]
101345267: HLA class II histocompatibility antigen, DQ alpha 2 chain-like [K06752]
101345522: HLA class II histocompatibility antigen, DR alpha chain [K06752]
101348755: HLA class II histocompatibility antigen, DP alpha 1 chain-like [K06752]
111819117: uncharacterized protein LOC111819117 [K10784]
101361451: LOW QUALITY PROTEIN: uncharacterized protein LOC101361451 [K10785]
105756611: uncharacterized protein LOC105756611 [K10785]
101342429: uncharacterized protein LOC101342429 [K10785]
ITGAL (101355641): integrin alpha-L [K05718]
ITGB2 (101349050): integrin beta-2 [K06464]
ICAM1 (101343257): intercellular adhesion molecule 1 [K06490]
IL15 (101341683): interleukin-15 [K05433]
TNFSF13 (101354333): tumor necrosis factor ligand superfamily member 13 isoform X1 [K05475]
TNFSF13B (101340999): tumor necrosis factor ligand superfamily member 13B [K05476]
111820845: LOW QUALITY PROTEIN: uncharacterized protein LOC111820845 [K06856]
LTB (101342909): lymphotoxin-beta isoform X1 [K03157]
TNF (101342656): tumor necrosis factor [K03156]
IL1A (101359155): interleukin-1 alpha isoform X1 [K04383]
IL1B (101359415): interleukin-1 beta [K04519]
IL6 (101351590): interleukin-6 [K05405]
IL11 (101357982): interleukin-11 isoform X2 [K05417]
IL18 (101348624): interleukin-18 [K05482]
TLR2 (101342847): toll-like receptor 2 [K10159]
TLR4 (101353470): toll-like receptor 4 [K10160]
JUN (101361653): transcription factor AP-1 [K04448]
FOS (101357016): proto-oncogene c-Fos [K04379]
TGFB1 (101342543): transforming growth factor beta-1 isoform X2 [K13375]
TGFB2 (101347669): transforming growth factor beta-2 isoform X1 [K13376]
TGFB3 (101358028): transforming growth factor beta-3 [K13377]
IL23A (101349206): interleukin-23 subunit alpha isoform X1 [K05426]
IL17A (101358445): interleukin-17A [K05489]
PTH (101351908): parathyroid hormone [K05261]
CSF1 (101357438): macrophage colony-stimulating factor 1 isoform X3 [K05453]
TNFSF11 (101342165): tumor necrosis factor ligand superfamily member 11 [K05473]
TNFRSF11A (101355445): tumor necrosis factor receptor superfamily member 11A [K05147]
ATP6V1A (101355338): V-type proton ATPase catalytic subunit A isoform X1 [K02145; EC 7.1.2.2]
ATP6V1B1 (101358707): V-type proton ATPase subunit B, kidney isoform [K02147]
ATP6V1B2 (101346412): V-type proton ATPase subunit B, brain isoform [K02147]
ATP6V1C1 (101349084): V-type proton ATPase subunit C 1 [K02148]
ATP6V1C2 (101347402): V-type proton ATPase subunit C 2 [K02148]
ATP6V1D (101356182): V-type proton ATPase subunit D isoform X1 [K02149]
ATP6V1E2 (101355494): V-type proton ATPase subunit E 2 [K02150]
ATP6V1E1 (101361881): V-type proton ATPase subunit E 1 [K02150]
ATP6V1F (101345562): V-type proton ATPase subunit F [K02151]
ATP6V1G2 (101341550): V-type proton ATPase subunit G 2 isoform X1 [K02152]
ATP6V1G3 (101349363): LOW QUALITY PROTEIN: V-type proton ATPase subunit G 3 [K02152]
ATP6V1G1 (101356101): V-type proton ATPase subunit G 1 [K02152]
101341720: V-type proton ATPase subunit G 1-like isoform X1 [K02152]
ATP6V0E1 (101352178): V-type proton ATPase subunit e 1 [K02153]
ATP6V0E2 (111821627): V-type proton ATPase subunit e 2 [K02153]
ATP6V0A2 (101341940): V-type proton ATPase 116 kDa subunit a isoform X1 [K02154]
TCIRG1 (101340743): V-type proton ATPase 116 kDa subunit a [K02154]
ATP6V0A1 (101341455): V-type proton ATPase 116 kDa subunit a isoform X1 [K02154]
ATP6V0A4 (101348025): V-type proton ATPase 116 kDa subunit a [K02154]
ATP6V0D2 (101349171): V-type proton ATPase subunit d 2 [K02146]
ATP6V0D1 (101359254): V-type proton ATPase subunit d 1 isoform X1 [K02146]
ATP6V1H (101347416): V-type proton ATPase subunit H isoform X4 [K02144]
ATP6AP1 (101345517): V-type proton ATPase subunit S1 [K03662]
ATP6V0C (101360219): V-type proton ATPase 16 kDa proteolipid subunit [K02155]
ATP6V0B (101359432): V-type proton ATPase 21 kDa proteolipid subunit [K03661]
CTSK (101349596): cathepsin K [K01371; EC 3.4.22.38]
ACP5 (101346745): tartrate-resistant acid phosphatase type 5 [K14379; EC 3.1.3.2]
MMP1 (101341516): matrix metalloproteinase-1 (interstitial collagenase) [K01388; EC 3.4.24.7]
101341271: stromelysin-1 [K01394; EC 3.4.24.17]
101345047: cathepsin L1 [K01365; EC 3.4.22.15]
101345299: cathepsin L1-like [K01365; EC 3.4.22.15]
101342109: cathepsin L1 [K01365; EC 3.4.22.15]
CSF2 (101357995): granulocyte-macrophage colony-stimulating factor [K05427]
CCL5 (101352479): C-C motif chemokine 5 [K12499]
101358871: C-C motif chemokine 2 [K14624]
101361964: regakine-1-like [K05408]
101340657: C-C motif chemokine 3-like [K05408]
101340395: C-C motif chemokine 3-like [K05408]
CCL20 (101352919): C-C motif chemokine 20 isoform X3 [K14625]
101357988: growth-regulated protein homolog gamma-like [K05505]
101346678: growth-regulated alpha protein-like [K05505]
CXCL6 (101358249): C-X-C motif chemokine 6 isoform X2 [K05506]
CXCL8 (101358515): interleukin 8 [K10030]
CXCL12 (101347066): stromal cell-derived factor 1 [K10031]
VEGFA (101341920): vascular endothelial growth factor A [K05448]
FLT1 (101352737): vascular endothelial growth factor receptor 1 [K05096; EC 2.7.10.1]
ANGPT1 (101344008): angiopoietin-1 isoform X1 [K05465]
TEK (101351895): angiopoietin-1 receptor isoform X1 [K05121; EC 2.7.10.1]
IFNG (101346429): interferon gamma [K04687]

[Compounds on the reference map, across all species]
H+; Prostaglandin E2; Vitamin D3

This pathway is Rheumatoid arthritis - Trichechus manatus latirostris (Florida manatee).
KEGG pathway tmu05323
Class: Human Diseases > Immune disease

Rheumatoid arthritis (RA) is a chronic autoimmune joint disease where persistent inflammation affects bone remodeling leading to progressive bone destruction. In RA, abnormal activation of the immune system elevates pro-inflammatory cytokines and chemokines levels, which can promote synovial angiogenesis and leukocyte infiltration. The synovium forms a hyperplastic pannus with infiltrated macrophage-like and fibroblast-like synoviocytes and invades joints by secreting proteinases and inducing osteoclast differentiation.

[Related pathways]
VEGF signaling pathway; Osteoclast differentiation; Toll-like receptor signaling pathway; Th17 cell differentiation; T cell receptor signaling pathway; Leukocyte transendothelial migration
